A KEGG organism pathway
Organism: Streptomyces qinzhouensis (Prokaryotes > Bacteria > Actinomycetota > Streptomyces)
Derived from the reference map by orthology, which does not show that the pathway is active here.

## Reaction sequence 1
1. beta-D-Glucose 6-phosphate => D-Glucono-1,5-lactone 6-phosphate. beta-D-Glucose 6-phosphate + NADP+ <=> D-Glucono-1,5-lactone 6-phosphate + NADPH + H+ (R02736, EC 1.1.1.363, 1.1.1.49). Catalysed by glucose-6-phosphate 1-dehydrogenase: FQU76_06290. Alternatively: beta-D-Glucose 6-phosphate + NAD+ <=> D-Glucono-1,5-lactone 6-phosphate + NADH + H+ (R10907, EC 1.1.1.363). Catalysed by glucose-6-phosphate 1-dehydrogenase: FQU76_06290.
2. D-Glucono-1,5-lactone 6-phosphate => 6-Phospho-D-gluconate. D-Glucono-1,5-lactone 6-phosphate + H2O <=> 6-Phospho-D-gluconate (R02035, EC 3.1.1.31). Catalysed by 6-phosphogluconolactonase: pgl (FQU76_06300).
3. 6-Phospho-D-gluconate => D-Ribulose 5-phosphate. 6-Phospho-D-gluconate + NADP+ <=> D-Ribulose 5-phosphate + CO2 + NADPH + H+ (R01528, EC 1.1.1.44). Catalysed by 6-phosphogluconate dehydrogenase: gnd (FQU76_16460), gndA (FQU76_31185). Alternatively: 6-Phospho-D-gluconate + NAD+ <=> D-Ribulose 5-phosphate + CO2 + NADH + H+ (R10221, EC 1.1.1.343). Catalysed by 6-phosphogluconate dehydrogenase: gnd, gndA.
4. D-Ribulose 5-phosphate <=> D-Xylulose 5-phosphate (R01529, EC 5.1.3.1). Catalysed by ribulose-phosphate 3-epimerase: rpe (FQU76_04115).
5. From the product of step 3: D-Ribulose 5-phosphate <=> D-Ribose 5-phosphate. D-Ribose 5-phosphate <=> D-Ribulose 5-phosphate (R01056, EC 5.3.1.6). Catalysed by ribose 5-phosphate isomerase B: FQU76_09570.
6. D-Ribose 5-phosphate + D-Xylulose 5-phosphate <=> Sedoheptulose 7-phosphate + D-Glyceraldehyde 3-phosphate. Sedoheptulose 7-phosphate + D-Glyceraldehyde 3-phosphate <=> D-Ribose 5-phosphate + D-Xylulose 5-phosphate (R01641, EC 2.2.1.1). Catalysed by transketolase: FQU76_02875, FQU76_06280.
7. Sedoheptulose 7-phosphate + D-Glyceraldehyde 3-phosphate <=> D-Erythrose 4-phosphate + D-Fructose 6-phosphate (R08575, EC 2.2.1.2). Catalysed by transaldolase: tal (FQU76_06285).
8. D-Erythrose 4-phosphate + D-Xylulose 5-phosphate <=> D-Fructose 6-phosphate + D-Glyceraldehyde 3-phosphate. D-Fructose 6-phosphate + D-Glyceraldehyde 3-phosphate <=> D-Erythrose 4-phosphate + D-Xylulose 5-phosphate (R01067, EC 2.2.1.1). Catalysed by transketolase: FQU76_02875, FQU76_06280.
9. D-Fructose 6-phosphate <=> alpha-D-Glucose 6-phosphate. alpha-D-Glucose 6-phosphate <=> D-Fructose 6-phosphate (R13199, EC 5.3.1.9). Catalysed by glucose-6-phosphate isomerase: FQU76_06315.
10. alpha-D-Glucose 6-phosphate <=> beta-D-Glucose 6-phosphate (R02739, EC 5.3.1.9). Catalysed by glucose-6-phosphate isomerase: FQU76_06315.

## Reaction sequence 2 (genes listed for only part of it)
1. D-Ribulose 5-phosphate + Formaldehyde <=> D-arabino-Hex-3-ulose 6-phosphate. Reaction R05338. No gene is listed for this step.
2. D-arabino-Hex-3-ulose 6-phosphate <=> D-Fructose 6-phosphate. Reaction R05339. No gene is listed for this step.
3. D-Fructose 6-phosphate => D-Fructose 1,6-bisphosphate. ATP + D-Fructose 6-phosphate <=> ADP + D-Fructose 1,6-bisphosphate (R00756, EC 2.7.1.11). Catalysed by ATP-dependent phosphofructokinase / diphosphate-dependent phosphofructokinase: FQU76_03170, FQU76_07195, FQU76_24055.
4. D-Fructose 1,6-bisphosphate <=> D-Glyceraldehyde 3-phosphate. D-Fructose 1,6-bisphosphate <=> Glycerone phosphate + D-Glyceraldehyde 3-phosphate (R01068, EC 4.1.2.13). Catalysed by fructose-bisphosphate aldolase, class II: FQU76_14290, fbaA (FQU76_17725).

## Further reactions
- 2-Dehydro-3-deoxy-6-phospho-D-gluconate <=> D-Glyceraldehyde 3-phosphate + Pyruvate (R05605, EC 4.1.2.14). Catalysed by 2-dehydro-3-deoxyphosphogluconate aldolase / (4S)-4-hydroxy-2-oxoglutarate aldolase: eda (FQU76_08260).
- D-Ribose 5-phosphate <=> 5-Phospho-alpha-D-ribose 1-diphosphate. ATP + D-Ribose 5-phosphate <=> AMP + 5-Phospho-alpha-D-ribose 1-diphosphate (R01049, EC 2.7.6.1). Catalysed by ribose-phosphate pyrophosphokinase: FQU76_12295.
- 2-Dehydro-3-deoxy-D-gluconate => 2-Dehydro-3-deoxy-6-phospho-D-gluconate. ATP + 2-Dehydro-3-deoxy-D-gluconate <=> ADP + 2-Dehydro-3-deoxy-6-phospho-D-gluconate (R01541, EC 2.7.1.45). Catalysed by 2-dehydro-3-deoxygluconokinase: FQU76_22110.
- D-Fructose 6-phosphate <=> D-Fructose 1,6-bisphosphate. Diphosphate + D-Fructose 6-phosphate <=> Orthophosphate + D-Fructose 1,6-bisphosphate (R00764, EC 2.7.1.90). Catalysed by ATP-dependent phosphofructokinase / diphosphate-dependent phosphofructokinase: FQU76_03170, FQU76_07195, FQU76_24055.
- D-Fructose 1,6-bisphosphate => D-Fructose 6-phosphate. D-Fructose 1,6-bisphosphate + H2O <=> D-Fructose 6-phosphate + Orthophosphate (R00762, EC 3.1.3.11). Catalysed by fructose-1,6-bisphosphatase II: glpX (FQU76_22520).
- alpha-D-Glucose 6-phosphate <=> beta-D-Fructose 6-phosphate (R02740, EC 5.3.1.9). Catalysed by glucose-6-phosphate isomerase: FQU76_06315.
- D-Gluconic acid => 6-Phospho-D-gluconate. ATP + D-Gluconic acid <=> ADP + 6-Phospho-D-gluconate (R01737, EC 2.7.1.12). Catalysed by gluconokinase: FQU76_05185.
- D-Ribose <=> D-Ribose 5-phosphate. ATP + D-Ribose <=> ADP + D-Ribose 5-phosphate (R01051, EC 2.7.1.15). Catalysed by ribokinase: rbsK (FQU76_06770), FQU76_26860.
- 2-Deoxy-D-ribose 5-phosphate <=> D-Glyceraldehyde 3-phosphate. 2-Deoxy-D-ribose 5-phosphate <=> D-Glyceraldehyde 3-phosphate + Acetaldehyde (R01066, EC 4.1.2.4). Catalysed by deoxyribose-phosphate aldolase: deoC (FQU76_21590).
- Deoxyribose <=> 2-Deoxy-D-ribose 5-phosphate. 2-Deoxy-D-ribose 5-phosphate + ADP <=> Deoxyribose + ATP (R02750, EC 2.7.1.15). Catalysed by ribokinase: rbsK, FQU76_26860.

The pathway described above: Pentose phosphate pathway - Streptomyces qinzhouensis
KEGG pathway sqz00030
Class: Metabolism > Carbohydrate metabolism

## Modules complete in this genome
- Pentose phosphate pathway (Pentose phosphate cycle) (M00004)
- PRPP biosynthesis, ribose-5P => PRPP (M00005)
- Pentose phosphate pathway, oxidative phase, glucose-6P => ribulose-5P (M00006)
- Pentose phosphate pathway, non-oxidative phase, fructose-6P => ribose-5P (M00007)
